# Clade-specific metabolism > Brassicaceae > glucosinolate biosynthesis > methylthioalkylmalate dehydrogenase (IPMDH)

Organism: Tripterygium wilfordii
Source: MapMan bin assignment (PLAZA 5.0)

Genes assigned to this bin (1):
- TWI18G1017

Identifier: 30.1.1.4
Parent bin: Clade-specific metabolism > Brassicaceae > glucosinolate biosynthesis
